Organism: Ovis aries

Receptors in cell-cell communication lists:
ENSOARG00020025600: listed by ConnectomeDB2025; inferred from the human pair; PMID 8137938, 8195702

Ligand: PPBP